# O-Antigen nucleotide sugar biosynthesis - Thermothielavioides terrestris
KEGG pathway ttt00541
Organism: Thermothielavioides terrestris (Eukaryotes > Fungi > Ascomycetes > Sordariomycetes)
Derived from the reference map by orthology, which does not show that the pathway is active here.
Class: Metabolism > Glycan biosynthesis and metabolism

## UDP-L-Rha biosynthesis, UDP-Glc => UDP-L-Rha (module M01021, partly present)
(1) UDP-glucose => UDP-4-dehydro-6-deoxy-D-glucose. Reaction R00293. No gene is listed for this step.
(2) UDP-4-dehydro-6-deoxy-D-glucose <=> UDP-4-keto-rhamnose (R08704, EC 1.1.1.-, 5.1.3.-). Catalysed by 3,5-epimerase/4-reductase: THITE_2049831.
(3) UDP-4-keto-rhamnose => UDP-L-rhamnose. UDP-4-keto-rhamnose + NADPH + H+ <=> UDP-L-rhamnose + NADP+ (R08705, EC 1.1.1.-). Catalysed by 3,5-epimerase/4-reductase: THITE_2049831.

## Further reactions
- UDP-glucose => UDP-glucuronate. UDP-glucose + H2O + 2 NAD+ <=> UDP-glucuronate + 2 NADH + 2 H+ (R00286, EC 1.1.1.22). Catalysed by UDPglucose 6-dehydrogenase: THITE_128638, THITE_2053513.
- D-Mannose 1-phosphate <=> GDP-mannose. GTP + D-Mannose 1-phosphate <=> Diphosphate + GDP-mannose (R00885, EC 2.7.7.13). Catalysed by mannose-1-phosphate guanylyltransferase: THITE_2109502, THITE_2169612.
- Ferricytochrome b5 => Ferrocytochrome b5. NADH + 2 Ferricytochrome b5 <=> NAD+ + 2 Ferrocytochrome b5 + H+ (R00100, EC 1.6.2.2). Catalysed by cytochrome-b5 reductase: THITE_2053799, THITE_2088630, THITE_2150123.
- D-Glucose 1-phosphate <=> UDP-glucose. UTP + D-Glucose 1-phosphate <=> Diphosphate + UDP-glucose (R00289, EC 2.7.7.9). Catalysed by UTP--glucose-1-phosphate uridylyltransferase: THITE_2121787.
- N-Acetyl-alpha-D-glucosamine 1-phosphate => UDP-N-acetyl-alpha-D-glucosamine. UTP + N-Acetyl-alpha-D-glucosamine 1-phosphate <=> Diphosphate + UDP-N-acetyl-alpha-D-glucosamine (R00416, EC 2.7.7.23). Catalysed by UDP-N-acetylglucosamine/UDP-N-acetylgalactosamine diphosphorylase: THITE_127415.
